MapMan bin: Enzyme classification > EC_3 hydrolases > EC_3.6 hydrolase acting on acid anhydride
Species: Oryza sativa ssp. indica
Database: MapMan bin assignment (PLAZA 5.0)
Identifier: 50.3.6
Parent bin: Enzyme classification > EC_3 hydrolases

Genes assigned to this bin (27):
- OsR498G1119350900.01
- OsR498G1120037500.01
- OsR498G1119335700.01
- OsR498G0612058000.01
- OsR498G1220857300.01
- OsR498G1119351300.01
- OsR498G1220828000.01
- OsR498G1221165900.01
- OsR498G0101739800.01
- OsR498G0714973300.01
- OsR498G0611603400.01
- OsR498G1119850500.01
- OsR498G0203807200.01
- OsR498G0714994900.01
- OsR498G0408216300.01
- OsR498G0305846500.01
- OsR498G0102022500.01
- OsR498G0305871600.01
- OsR498G1018519000.01
- OsR498G1119336300.01
- OsR498G0204763000.01
- OsR498G1018841600.01
- OsR498G0408890900.01
- OsR498G1119350300.01
- OsR498G1220856100.01
- OsR498G0611562300.01
- OsR498G1120034700.01
